# Histidine metabolism - Ahrensia marina
KEGG pathway amax00340
Organism: Ahrensia marina (Prokaryotes > Bacteria > Alphaproteobacteria > Ahrensia)
The steps and any description are KEGG's general ones. This genome's genes are matched to them by orthology.
Class: Metabolism > Amino acid metabolism

Histidine biosynthesis, PRPP => histidine (module M00026, complete in this genome)
Step 1: 5-Phospho-alpha-D-ribose 1-diphosphate <=> 1-(5-Phospho-D-ribosyl)-ATP. 1-(5-Phospho-D-ribosyl)-ATP + Diphosphate <=> ATP + 5-Phospho-alpha-D-ribose 1-diphosphate (R01071, EC 2.4.2.17). Catalysed by ATP phosphoribosyltransferase: hisG (ABWH92_00725); ATP phosphoribosyltransferase regulatory subunit: ABWH92_00730.
Step 2: 1-(5-Phospho-D-ribosyl)-ATP => Phosphoribosyl-AMP. 1-(5-Phospho-D-ribosyl)-ATP + H2O <=> Phosphoribosyl-AMP + Diphosphate (R04035, EC 3.6.1.31). Catalysed by phosphoribosyl-ATP pyrophosphohydrolase: ABWH92_03875.
Step 3: Phosphoribosyl-AMP => 5-(5-Phospho-D-ribosylaminoformimino)-1-(5-phosphoribosyl)-imidazole-4-carboxamide. Phosphoribosyl-AMP + H2O <=> 5-(5-Phospho-D-ribosylaminoformimino)-1-(5-phosphoribosyl)-imidazole-4-carboxamide (R04037, EC 3.5.4.19). Catalysed by phosphoribosyl-AMP cyclohydrolase: hisI (ABWH92_12020).
Step 4: 5-(5-Phospho-D-ribosylaminoformimino)-1-(5-phosphoribosyl)-imidazole-4-carboxamide <=> N-(5'-Phospho-D-1'-ribulosylformimino)-5-amino-1-(5''-phospho-D-ribosyl)-4-imidazolecarboxamide (R04640, EC 5.3.1.16). Catalysed by phosphoribosylformimino-5-aminoimidazole carboxamide ribotide isomerase: hisA (ABWH92_03895).
Step 5: N-(5'-Phospho-D-1'-ribulosylformimino)-5-amino-1-(5''-phospho-D-ribosyl)-4-imidazolecarboxamide => D-erythro-1-(Imidazol-4-yl)glycerol 3-phosphate. N-(5'-Phospho-D-1'-ribulosylformimino)-5-amino-1-(5''-phospho-D-ribosyl)-4-imidazolecarboxamide + L-Glutamine <=> D-erythro-1-(Imidazol-4-yl)glycerol 3-phosphate + 1-(5'-Phosphoribosyl)-5-amino-4-imidazolecarboxamide + L-Glutamate (R04558, EC 4.3.2.10). Catalysed by imidazole glycerol-phosphate synthase subunit HisF: hisF (ABWH92_03880); imidazole glycerol-phosphate synthase subunit HisH: hisH (ABWH92_03900).
Step 6: D-erythro-1-(Imidazol-4-yl)glycerol 3-phosphate => 3-(Imidazol-4-yl)-2-oxopropyl phosphate. D-erythro-1-(Imidazol-4-yl)glycerol 3-phosphate <=> 3-(Imidazol-4-yl)-2-oxopropyl phosphate + H2O (R03457, EC 4.2.1.19). Catalysed by imidazoleglycerol-phosphate dehydratase: hisB (ABWH92_03910).
Step 7: 3-(Imidazol-4-yl)-2-oxopropyl phosphate <=> L-Histidinol phosphate. L-Histidinol phosphate + 2-Oxoglutarate <=> 3-(Imidazol-4-yl)-2-oxopropyl phosphate + L-Glutamate (R03243, EC 2.6.1.9). Catalysed by histidinol-phosphate aminotransferase: hisC (ABWH92_04950).
Step 8: L-Histidinol phosphate => L-Histidinol. L-Histidinol phosphate + H2O <=> L-Histidinol + Orthophosphate (R03013, EC 3.1.3.15). Catalysed by histidinol-phosphatase: ABWH92_07780.
Step 9: L-Histidinol => L-Histidinal. L-Histidinol + NAD+ <=> L-Histidinal + NADH + H+ (R03012, EC 1.1.1.23). Catalysed by histidinol dehydrogenase: hisD (ABWH92_02055).
Step 10: L-Histidinal => L-Histidine. L-Histidinal + H2O + NAD+ <=> L-Histidine + NADH + H+ (R01163, EC 1.1.1.23). Catalysed by histidinol dehydrogenase: hisD.

Histidine degradation, histidine => N-formiminoglutamate => glutamate (module M00045, complete in this genome)
Step 1: L-Histidine => Urocanate. L-Histidine <=> Urocanate + Ammonia (R01168, EC 4.3.1.3). Catalysed by histidine ammonia-lyase: hutH (ABWH92_17650).
Step 2: Urocanate => 4-Imidazolone-5-propanoate. 4-Imidazolone-5-propanoate <=> Urocanate + H2O (R02914, EC 4.2.1.49). Catalysed by urocanate hydratase: hutU (ABWH92_17660).
Step 3: 4-Imidazolone-5-propanoate => N-Formimino-L-glutamate. 4-Imidazolone-5-propanoate + H2O <=> N-Formimino-L-glutamate (R02288, EC 3.5.2.7). Catalysed by imidazolonepropionase: hutI (ABWH92_17645).
Step 4: N-Formimino-L-glutamate => N-Formyl-L-glutamate. N-Formimino-L-glutamate + H2O <=> N-Formyl-L-glutamate + Ammonia (R02286, EC 3.5.3.13). Catalysed by formimidoylglutamate deiminase: ABWH92_17640.
Step 5: N-Formyl-L-glutamate => L-Glutamate. N-Formyl-L-glutamate + H2O <=> Formate + L-Glutamate (R00525, EC 3.5.1.68). Catalysed by N-formylglutamate deformylase: hutG (ABWH92_17655).

Further reactions
L-Glutamate + L-Cysteine => gamma-L-Glutamyl-L-cysteine. ATP + L-Glutamate + L-Cysteine <=> ADP + Orthophosphate + gamma-L-Glutamyl-L-cysteine (R00894, EC 6.3.2.2). Catalysed by glutamate---cysteine ligase: ABWH92_02795.

Modules complete in this genome
Histidine biosynthesis, PRPP => histidine (M00026)
Histidine degradation, histidine => N-formiminoglutamate => glutamate (M00045)
